Aromatic amino acid biosynthesis in Agarilytica rhodophyticola 017

Genome GCF_002157225.2 (Gammaproteobacteria); 17 of 23 orthologous groups present.

- AroG1, 3-deoxy-D-arabino-heptulosonate 7-phosphate (DAHP) synthase (COG0722; EC 2.5.1.54): BVC89_RS06715 (WP_086930447.1, 349 aa), BVC89_RS14185 (WP_086931820.1, 355 aa)
  D-erythrose 4-phosphate + phosphoenolpyruvate + H2O = 7-phospho-2-dehydro-3-deoxy-D-arabino-heptonate + phosphate
- AroB, 3-dehydroquinate synthetase (COG0337; EC 4.2.3.4): BVC89_RS06035 (WP_086930319.1, 358 aa), BVC89_RS12650 (WP_245929392.1, 435 aa)
  7-phospho-2-dehydro-3-deoxy-D-arabino-heptonate = 3-dehydroquinate + phosphate
- AroQ, 3-dehydroquinate dehydratase (COG0757; EC 4.2.1.10): BVC89_RS09410 (WP_086930951.1, 150 aa)
  3-dehydroquinate = 3-dehydroshikimate + H2O
- AroE, Shikimate 5-dehydrogenase (COG0169; EC 1.1.1.25): BVC89_RS21685 (WP_086933212.1, 296 aa), BVC89_RS27945 (WP_086934368.1, 279 aa)
  shikimate + NADP(+) = 3-dehydroshikimate + NADPH + H(+)
- AroK, Shikimate kinase (COG0703; EC 2.7.1.71): BVC89_RS05055 (WP_086934517.1, 171 aa), BVC89_RS06030 (WP_086930318.1, 170 aa)
  shikimate + ATP = 3-phosphoshikimate + ADP + H(+)
- AroA, 5-enolpyruvylshikimate-3-phosphate synthase (COG0128; EC 2.5.1.19): BVC89_RS11850 (WP_086931387.1, 746 aa)
  3-phosphoshikimate + phosphoenolpyruvate = 5-O-(1-carboxyvinyl)-3-phosphoshikimate + phosphate
- AroC, Chorismate synthase (COG0082; EC 4.2.3.5): BVC89_RS11295 (WP_086931284.1, 361 aa)
  5-O-(1-carboxyvinyl)-3-phosphoshikimate = chorismate + phosphate
- PheA, Chorismate mutase (COG1605; EC 5.4.99.5): BVC89_RS11845 (WP_086931386.1, 375 aa), BVC89_RS24965 (WP_086933819.1, 210 aa)
  chorismate = prephenate
- PheA2, Prephenate dehydratase (COG0077; EC 4.2.1.51): BVC89_RS11845 (WP_086931386.1, 375 aa)
  prephenate + H(+) = 3-phenylpyruvate + CO2 + H2O
- TyrA, Prephenate dehydrogenase (COG0287; EC 1.3.1.12): BVC89_RS11850 (WP_086931387.1, 746 aa)
  prephenate + NAD(+) = 3-(4-hydroxyphenyl)pyruvate + CO2 + NADH
- TrpE, Anthranilate/para-aminobenzoate synthases component I (COG0147): BVC89_RS11670 (WP_086931357.1, 443 aa), BVC89_RS23375 (WP_086933525.1, 716 aa)
- PabA, Anthranilate/para-aminobenzoate synthase component II (glutamine amidotransferase) (COG0512): BVC89_RS09330 (WP_086930935.1, 192 aa), BVC89_RS23375 (WP_086933525.1, 716 aa)
- TrpD, Anthranilate phosphoribosyltransferase glycosyltransferase domain (COG0547; EC 2.4.2.18): BVC89_RS09335 (WP_086930936.1, 344 aa)
  N-(5-phospho-beta-D-ribosyl)anthranilate + diphosphate = 5-phospho-alpha-D-ribose 1-diphosphate + anthranilate
- TrpF, Phosphoribosylanthranilate isomerase (COG0135; EC 5.3.1.24): BVC89_RS11350 (WP_086931295.1, 209 aa)
  N-(5-phospho-beta-D-ribosyl)anthranilate = 1-(2-carboxyphenylamino)-1-deoxy-D-ribulose 5-phosphate
- TrpC, Indole-3-glycerol phosphate synthase (COG0134; EC 4.1.1.48): BVC89_RS09340 (WP_086930937.1, 272 aa)
  1-(2-carboxyphenylamino)-1-deoxy-D-ribulose 5-phosphate + H(+) = (1S,2R)-1-C-(indol-3-yl)glycerol 3-phosphate + CO2 + H2O
- TrpA, Tryptophan synthase alpha chain (COG0159; EC 4.2.1.20): BVC89_RS11360 (WP_086931297.1, 270 aa)
  (1S,2R)-1-C-(indol-3-yl)glycerol 3-phosphate + L-serine = D-glyceraldehyde 3-phosphate + L-tryptophan + H2O
- TrpB, Tryptophan synthase beta chain (COG0133; EC 4.2.1.20): BVC89_RS11355 (WP_086931296.1, 403 aa)
  (1S,2R)-1-C-(indol-3-yl)glycerol 3-phosphate + L-serine = D-glyceraldehyde 3-phosphate + L-tryptophan + H2O
Not found in this genome: AroGA (COG2876), AroG2 (COG3200), AroD (COG0710), AroK2 (COG1685), AroH (COG4401), TrpB2 (COG1350)
